Purine nucleoside salvage in Methanococcoides methylutens

Class: Purine metabolism. Proteins placed by automatic annotation (unreviewed entries).

Member: S-methyl-5'-thioinosine phosphorylase (EC 2.4.2.44). Genes: LI82_05665 (A0A099T3K4)
  S-methyl-5'-thioinosine + phosphate = 5-(methylsulfanyl)-alpha-D-ribose 1-phosphate + hypoxanthine [RHEA:30643]
